Organism: Vibrio genomosp. F6 str. FF-238. Proteins placed by automatic annotation (unreviewed entries).

Member: cysteine desulfurase (EC 2.8.1.7). Genes: iscS (A130_05175, A0A1E5CY60)
  (sulfur carrier)-H + L-cysteine = (sulfur carrier)-SH + L-alanine [RHEA:43892]

Pathway: iron-sulfur cluster biosynthesis (cofactor biosynthesis) in Vibrio genomosp. F6 str. FF-238.
